Pathway: Pantothenate and CoA biosynthesis - Campylobacter porcelli
KEGG pathway camy00770
Organism: Campylobacter porcelli (Prokaryotes > Bacteria > Campylobacterota > Campylobacter)
Projected from a reference pathway through KEGG orthologs, so not all of it need apply to this organism.
Class: Metabolism > Metabolism of cofactors and vitamins

## Coenzyme A biosynthesis, pantothenate => CoA (module M00120, complete in this genome)
Step 1: Pantothenate => D-4'-Phosphopantothenate. ATP + Pantothenate <=> ADP + D-4'-Phosphopantothenate (R03018, EC 2.7.1.33). Catalysed by type III pantothenate kinase: coaX (CSUIS_0753).
Step 2: D-4'-Phosphopantothenate => (R)-4'-Phosphopantothenoyl-L-cysteine. CTP + D-4'-Phosphopantothenate + L-Cysteine <=> CMP + Diphosphate + (R)-4'-Phosphopantothenoyl-L-cysteine (R04231, EC 6.3.2.5). Catalysed by phosphopantothenoylcysteine decarboxylase / phosphopantothenate---cysteine ligase: dfp (CSUIS_0972).
Step 3: (R)-4'-Phosphopantothenoyl-L-cysteine => Pantetheine 4'-phosphate. (R)-4'-Phosphopantothenoyl-L-cysteine <=> Pantetheine 4'-phosphate + CO2 (R03269, EC 4.1.1.36). Catalysed by phosphopantothenoylcysteine decarboxylase / phosphopantothenate---cysteine ligase: dfp.
Step 4: Pantetheine 4'-phosphate <=> Dephospho-CoA. ATP + Pantetheine 4'-phosphate <=> Diphosphate + Dephospho-CoA (R03035, EC 2.7.7.3). Catalysed by pantetheine-phosphate adenylyltransferase: coaD (CSUIS_0743).
Step 5: Dephospho-CoA => CoA. ATP + Dephospho-CoA <=> ADP + CoA (R00130, EC 2.7.1.24). Catalysed by dephospho-CoA kinase: coaE (CSUIS_0033).

## Pantothenate biosynthesis, valine/L-aspartate => pantothenate (module M00119, partly present)
Step 1: L-Valine <=> 3-Methyl-2-oxobutanoic acid. L-Valine + 2-Oxoglutarate <=> 3-Methyl-2-oxobutanoic acid + L-Glutamate (R01214, EC 2.6.1.42). Catalysed by branched-chain amino acid aminotransferase: ilvE (CSUIS_1256).
Step 2: 3-Methyl-2-oxobutanoic acid => 2-Dehydropantoate. 5,10-Methylenetetrahydrofolate + 3-Methyl-2-oxobutanoic acid + H2O <=> Tetrahydrofolate + 2-Dehydropantoate (R01226, EC 2.1.2.11). Catalysed by 3-methyl-2-oxobutanoate hydroxymethyltransferase: panB (CSUIS_0569).
Step 3: 2-Dehydropantoate <=> (R)-Pantoate. Reaction R02472. No gene is listed for this step.
Step 4: New starting compound: L-Aspartate => beta-Alanine. L-Aspartate <=> beta-Alanine + CO2 (R00489, EC 4.1.1.11). Catalysed by aspartate 1-decarboxylase: panD (CSUIS_1591).
Step 5: (R)-Pantoate + beta-Alanine => Pantothenate. ATP + (R)-Pantoate + beta-Alanine <=> AMP + Diphosphate + Pantothenate (R02473, EC 6.3.2.1). Catalysed by pantoate--beta-alanine ligase: panC (CSUIS_1266).

## Further reactions
- CoA + Apo-[acyl-carrier protein] => Acyl-carrier protein + Adenosine 3',5'-bisphosphate. CoA + Apo-[acyl-carrier protein] <=> Adenosine 3',5'-bisphosphate + Acyl-carrier protein (R01625, EC 2.7.8.7). Catalysed by holo-[acyl-carrier protein] synthase: acpS (CSUIS_0891).
- Pyruvate => (S)-2-Acetolactate. (S)-2-Acetolactate + CO2 <=> 2 Pyruvate (R00226, EC 2.2.1.6). Catalysed by acetolactate synthase I/II/III large subunit: ilvI (CSUIS_0863); acetolactate synthase I/III small subunit: ilvH (CSUIS_0864).
- (S)-2-Acetolactate => (R)-2,3-Dihydroxy-3-methylbutanoate. (R)-2,3-Dihydroxy-3-methylbutanoate + NADP+ <=> (S)-2-Acetolactate + NADPH + H+ (R04439, EC 1.1.1.86). Catalysed by ketol-acid reductoisomerase: ilvC (CSUIS_0776).
- (R)-2,3-Dihydroxy-3-methylbutanoate => 3-Methyl-2-oxobutanoic acid. (R)-2,3-Dihydroxy-3-methylbutanoate <=> 3-Methyl-2-oxobutanoic acid + H2O (R04441, EC 4.2.1.9). Catalysed by dihydroxy-acid dehydratase: ilvD (CSUIS_1488).
- Pantetheine => Pantetheine 4'-phosphate. ATP + Pantetheine <=> ADP + Pantetheine 4'-phosphate (R02971, EC 2.7.1.33). Catalysed by type III pantothenate kinase: coaX.
- N-((R)-Pantothenoyl)-L-cysteine => (R)-4'-Phosphopantothenoyl-L-cysteine. ATP + N-((R)-Pantothenoyl)-L-cysteine <=> ADP + (R)-4'-Phosphopantothenoyl-L-cysteine (R04391, EC 2.7.1.33). Catalysed by type III pantothenate kinase: coaX.

## Modules complete in this genome
- Valine/isoleucine biosynthesis, pyruvate => valine / 2-oxobutanoate => isoleucine (M00019)
- Coenzyme A biosynthesis, pantothenate => CoA (M00120)
